Organism: Campylobacter rectus RM3267. Proteins placed by automatic annotation (unreviewed entries).

Sub-pathway: thiamine phosphate from 4-amino-2-methyl-5-diphosphomethylpyrimidine and 4-methyl-5-(2-phosphoethyl)-thiazole
Step 1 of 1: thiamine phosphate synthase (EC 2.5.1.3). Genes: thiE (CAMRE0001_3212, B9D1C5)
  4-methyl-5-(2-phosphooxyethyl)-thiazole + 4-amino-2-methyl-5-(diphosphooxymethyl)pyrimidine + H(+) = thiamine phosphate + diphosphate [RHEA:22328]
  2-(2-carboxy-4-methylthiazol-5-yl)ethyl phosphate + 4-amino-2-methyl-5-(diphosphooxymethyl)pyrimidine + 2 H(+) = thiamine phosphate + CO2 + diphosphate [RHEA:47848]
  2-[(2R,5Z)-2-carboxy-4-methylthiazol-5(2H)-ylidene]ethyl phosphate + 4-amino-2-methyl-5-(diphosphooxymethyl)pyrimidine + 2 H(+) = thiamine phosphate + CO2 + diphosphate [RHEA:47844]

Sub-pathway: thiamine diphosphate from thiamine phosphate
Step 1 of 1: thiamine-phosphate kinase (EC 2.7.4.16). Genes: thiL (CAMRE0001_0816, B9D4V3)
  thiamine phosphate + ATP = thiamine diphosphate + ADP [RHEA:15913]

Not placed at a step:
Member: phosphomethylpyrimidine synthase (EC 4.1.99.17). Genes: thiC (CAMRE0001_1204, B9D0K0)
  5-amino-1-(5-phospho-beta-D-ribosyl)imidazole + S-adenosyl-L-methionine = 4-amino-2-methyl-5-(phosphooxymethyl)pyrimidine + CO + 5'-deoxyadenosine + formate + L-methionine + 3 H(+) [RHEA:24840]
Member: thiazole synthase (EC 2.8.1.10). Genes: thiG (CAMRE0001_0836, B9D4X2)
  [ThiS sulfur-carrier protein]-C-terminal-Gly-aminoethanethioate + 2-iminoacetate + 1-deoxy-D-xylulose 5-phosphate = [ThiS sulfur-carrier protein]-C-terminal Gly-Gly + 2-[(2R,5Z)-2-carboxy-4-methylthiazol-5(2H)-ylidene]ethyl phosphate + 2 H2O + H(+) [RHEA:26297]
Other members. Genes: thiD (CAMRE0001_0128, B9CXT9), thiD (CAMRE0001_1779, B9CYF9), thiD (CAMRE0001_3213, B9D1C6)

Pathway: thiamine diphosphate biosynthesis (cofactor biosynthesis) in Campylobacter rectus RM3267.
